Vesicle trafficking > post-Golgi trafficking > target membrane fusion > membrane fusion complexes > R-type SNARE longin components > SEC22-group component
Vanilla planifolia, MapMan bin assignment (PLAZA 5.0)

Identifier: 22.3.5.1.5.3
Parent bin: Vesicle trafficking > post-Golgi trafficking > target membrane fusion > membrane fusion complexes > R-type SNARE longin components

Genes assigned to this bin (1):
- HPP92_009004
